Polypeptide chain elongation in Plectosphaerella cucumerina

Class: Protein biosynthesis. Proteins placed by automatic annotation (unreviewed entries).

Member. Genes: B0T11DRAFT_272995 (A0A8K0TWA4)
  ATP + H2O = ADP + phosphate + H(+) [RHEA:13065]
Other members. Genes: MEF1 (B0T11DRAFT_287600, A0A8K0TBH0)
